Organism: Zea mays CML228
Source: MaizeGDB_E2P2_CML228 E2P2 pathway table (computationally predicted pathway/genome database)

Reaction steps:
1. a tetrahydrofolate + ATP + formate <=> an N10-formyltetrahydrofolate + ADP + phosphate (EC 6.3.4.3)
   enzyme: formate--tetrahydrofolate ligase, encoded by Zm00022ab320470
2. an N10-formyltetrahydrofolate + L-glutamate + ATP => an N10-formyltetrahydrofolate + ADP + phosphate (EC 6.3.2.17)
   no enzyme is linked to this step in the database
3. L-serine + a tetrahydrofolate <=> glycine + a 5,10-methylenetetrahydrofolate + H2O (EC 2.1.2.1)
   enzyme: glycine hydroxymethyltransferase, encoded by Zm00022ab031310, Zm00022ab057030, Zm00022ab147590, Zm00022ab162430, Zm00022ab171770, Zm00022ab172390, Zm00022ab281280, Zm00022ab313780, Zm00022ab323930, Zm00022ab350850, Zm00022ab372580, Zm00022ab446990
4. a 5,10-methylenetetrahydrofolate + L-glutamate + ATP => a 5,10-methylenetetrahydrofolate + ADP + phosphate (EC 6.3.2.17)
   no enzyme is linked to this step in the database
5. a tetrahydrofolate + L-glutamate + ATP => a tetrahydrofolate + ADP + phosphate (EC 6.3.2.17)
   enzyme: tetrahydrofolate synthase, encoded by Zm00022ab044770, Zm00022ab304510, Zm00022ab409690

Genes (16): Zm00022ab320470, Zm00022ab031310, Zm00022ab057030, Zm00022ab147590, Zm00022ab162430, Zm00022ab171770, Zm00022ab172390, Zm00022ab281280, Zm00022ab313780, Zm00022ab323930, Zm00022ab350850, Zm00022ab372580, Zm00022ab446990, Zm00022ab044770, Zm00022ab304510, Zm00022ab409690

The pathway described above is: folate polyglutamylation

Identifier: PWY-2161
Pathway class: Folate Biosynthesis
Evidence in the reference record: experimental

Summary (from the reference record of this pathway):
General background: Folates act as carriers of one-carbon units in bacterial, mammalian and plant tissues and have been found central to the biosynthesis of various elemental compounds, including glycine, methionine, formylmethionine, thymidylate, pantothenate and purine nucleotides [PMID 11337394]. Polyglutamylation of folates up to seven glutamates appears to be crucial since the turnover rate of those compounds is markedly increased [PMID 9190084] and meets the high demands for folates as observed in plants [PMID 11960743]. The turnover of polyglutamylated folates is realized in various pathways (see folate polyglutamylation II) ensuring the recycling and interconversion of those at high costs produced metabolites. The broad variety of folates biosynthesized in tetrahydrofolate biosynthesis II or folate transformations II form the substrates for the polyglutamylation (this pathway) and the pathway transforming the various folate species (see folate transformations I). About the pathway: Polyglutamylation probably takes place after the reduction step of dihydrofoalate to tetrahydrofolate inclusive the subsequent conversion of related derivatives. The addition of glutamate residues to folate occurs via γ-carboxy-links that represent a specific bond which cannot be cleaved by peptidases or proteases specific for α-carboxyl-linked peptide bonds and require the catalytic specificity of gamma-glutamyl hydrolase. The serine hydroxymethyltransferase converts 5,10-methylene-THF to tetrahydrofolate and possesses also a second catalytic activity converting 5,10-methenyl-tetrahydrofolate to 5-formyl-tetrahydrofolate in the presence of glycine [PMID 2201683] [PMID 1536856]. In the next reaction(s) folylpolyglutamate synthase catalyzes the stepwise formation of polyglutamates from various folates [PMID 11752472] which range from terahydrofolate polyglutamates over N10formyl-tetrahydrofolates to 5,10-methylene-tetrahydrofolates. The intermediary step of the reversible formation of N10formyl-tetrahydrofolate from tetrahydrofolate is carried out by formate-tetrahydrofolate ligase (syn. 10-formyl-THF synthetase) which has been demonstrated to possess a monofunctional activity in plants in contrast to the trifunctional complex in other eucaryotes [PMID 1644815] [PMID 12668769].
